# Protein biosynthesis > ribosome biogenesis > small ribosomal subunit (SSU) > SSU proteome > component RPS29

Organism: Punica granatum
Source: MapMan bin assignment (PLAZA 5.0)

Genes assigned to this bin (4):
PGR042G3446, PGR083G2481, PGR142G3793, PGR120G0013

Identifier: 17.1.3.1.31
Parent bin: Protein biosynthesis > ribosome biogenesis > small ribosomal subunit (SSU) > SSU proteome
